Polyunsaturated fatty acid biosynthesis in Sarcophilus harrisii

Class: Lipid metabolism. Proteins placed by automatic annotation (unreviewed entries).

Member: very-long-chain 3-oxoacyl-CoA synthase (EC 2.3.1.199). Genes: ELOVL2 (G3W7B3)
  a very-long-chain acyl-CoA + malonyl-CoA + H(+) = a very-long-chain 3-oxoacyl-CoA + CO2 + CoA [RHEA:32727]
Member: very-long-chain 3-oxoacyl-CoA synthase (EC 2.3.1.199). Genes: ELOVL5 (A0A7N4NY58)
  a very-long-chain acyl-CoA + malonyl-CoA + H(+) = a very-long-chain 3-oxoacyl-CoA + CO2 + CoA [RHEA:32727]
  (5Z,8Z,11Z,14Z)-eicosatetraenoyl-CoA + malonyl-CoA + H(+) = (7Z,10Z,13Z,16Z)-3-oxodocosatetraenoyl-CoA + CO2 + CoA [RHEA:36475]
  (9Z)-octadecenoyl-CoA + malonyl-CoA + H(+) = 3-oxo-(11Z)-eicosenoyl-CoA + CO2 + CoA [RHEA:36511]
  (9Z,12Z,15Z)-octadecatrienoyl-CoA + malonyl-CoA + H(+) = (11Z,14Z,17Z)-3-oxoeicosatrienoyl-CoA + CO2 + CoA [RHEA:36523]
  (9Z,12Z)-octadecadienoyl-CoA + malonyl-CoA + H(+) = (11Z,14Z)-3-oxoicosa-11,14-dienoyl-CoA + CO2 + CoA [RHEA:36503]
  (11Z)-octadecenoyl-CoA + malonyl-CoA + H(+) = 3-oxo-(13Z)-eicosenoyl-CoA + CO2 + CoA [RHEA:39679]
  (9Z)-hexadecenoyl-CoA + malonyl-CoA + H(+) = 3-oxo-(11Z)-octadecenoyl-CoA + CO2 + CoA [RHEA:39675]
  (6Z,9Z,12Z)-octadecatrienoyl-CoA + malonyl-CoA + H(+) = 3-oxo-(8Z,11Z,14Z)-eicosatrienoyl-CoA + CO2 + CoA [RHEA:35379]
  (6Z,9Z,12Z,15Z)-octadecatetraenoyl-CoA + malonyl-CoA + H(+) = 3-oxo-(8Z,11Z,14Z,17Z)-eicosatetraenoyl-CoA + CO2 + CoA [RHEA:35391]
Member: acyl-CoA 6-desaturase (EC 1.14.19.3). Genes: FADS2 (A0A7N4PCZ6)
  (9Z,12Z)-octadecadienoyl-CoA + 2 Fe(II)-[cytochrome b5] + O2 + 2 H(+) = (6Z,9Z,12Z)-octadecatrienoyl-CoA + 2 Fe(III)-[cytochrome b5] + 2 H2O [RHEA:47140]
  (9Z,12Z,15Z)-octadecatrienoyl-CoA + 2 Fe(II)-[cytochrome b5] + O2 + 2 H(+) = (6Z,9Z,12Z,15Z)-octadecatetraenoyl-CoA + 2 Fe(III)-[cytochrome b5] + 2 H2O [RHEA:47144]
  (9Z,12Z,15Z,18Z,21Z)-tetracosapentaenoyl-CoA + 2 Fe(II)-[cytochrome b5] + O2 + 2 H(+) = (6Z,9Z,12Z,15Z,18Z,21Z)-tetracosahexaenoyl-CoA + 2 Fe(III)-[cytochrome b5] + 2 H2O [RHEA:36999]
  (11Z,14Z,17Z)-eicosatrienoyl-CoA + 2 Fe(II)-[cytochrome b5] + O2 + 2 H(+) = (8Z,11Z,14Z,17Z)-eicosatetraenoyl-CoA + 2 Fe(III)-[cytochrome b5] + 2 H2O [RHEA:39571]
  (11Z,14Z)-eicosadienoyl-CoA + 2 Fe(II)-[cytochrome b5] + O2 + 2 H(+) = (8Z,11Z,14Z)-eicosatrienoyl-CoA + 2 Fe(III)-[cytochrome b5] + 2 H2O [RHEA:39567]
  (11E)-octadecenoyl-CoA + 2 Fe(II)-[cytochrome b5] + O2 + 2 H(+) = (6Z,11E)-octadecadienoyl-CoA + 2 Fe(III)-[cytochrome b5] + 2 H2O [RHEA:46064]
Member: acyl-CoA 6-desaturase (EC 1.14.19.3). Genes: FADS2 (A0A7N4NYQ1)
  (9Z,12Z)-octadecadienoyl-CoA + 2 Fe(II)-[cytochrome b5] + O2 + 2 H(+) = (6Z,9Z,12Z)-octadecatrienoyl-CoA + 2 Fe(III)-[cytochrome b5] + 2 H2O [RHEA:47140]
  (9Z,12Z,15Z)-octadecatrienoyl-CoA + 2 Fe(II)-[cytochrome b5] + O2 + 2 H(+) = (6Z,9Z,12Z,15Z)-octadecatetraenoyl-CoA + 2 Fe(III)-[cytochrome b5] + 2 H2O [RHEA:47144]
  (11E)-octadecenoyl-CoA + 2 Fe(II)-[cytochrome b5] + O2 + 2 H(+) = (6Z,11E)-octadecadienoyl-CoA + 2 Fe(III)-[cytochrome b5] + 2 H2O [RHEA:46064]
  (9Z,12Z,15Z,18Z,21Z)-tetracosapentaenoyl-CoA + 2 Fe(II)-[cytochrome b5] + O2 + 2 H(+) = (6Z,9Z,12Z,15Z,18Z,21Z)-tetracosahexaenoyl-CoA + 2 Fe(III)-[cytochrome b5] + 2 H2O [RHEA:36999]
  (11Z,14Z,17Z)-eicosatrienoyl-CoA + 2 Fe(II)-[cytochrome b5] + O2 + 2 H(+) = (8Z,11Z,14Z,17Z)-eicosatetraenoyl-CoA + 2 Fe(III)-[cytochrome b5] + 2 H2O [RHEA:39571]
  (11Z,14Z)-eicosadienoyl-CoA + 2 Fe(II)-[cytochrome b5] + O2 + 2 H(+) = (8Z,11Z,14Z)-eicosatrienoyl-CoA + 2 Fe(III)-[cytochrome b5] + 2 H2O [RHEA:39567]
Member: acyl-CoA 6-desaturase (EC 1.14.19.3). Genes: FADS2 (A0A7N4PD85)
  (9Z,12Z,15Z)-octadecatrienoyl-CoA + 2 Fe(II)-[cytochrome b5] + O2 + 2 H(+) = (6Z,9Z,12Z,15Z)-octadecatetraenoyl-CoA + 2 Fe(III)-[cytochrome b5] + 2 H2O [RHEA:47144]
  (9Z,12Z)-octadecadienoyl-CoA + 2 Fe(II)-[cytochrome b5] + O2 + 2 H(+) = (6Z,9Z,12Z)-octadecatrienoyl-CoA + 2 Fe(III)-[cytochrome b5] + 2 H2O [RHEA:47140]
  (11Z,14Z)-eicosadienoyl-CoA + 2 Fe(II)-[cytochrome b5] + O2 + 2 H(+) = (8Z,11Z,14Z)-eicosatrienoyl-CoA + 2 Fe(III)-[cytochrome b5] + 2 H2O [RHEA:39567]
  (11Z,14Z,17Z)-eicosatrienoyl-CoA + 2 Fe(II)-[cytochrome b5] + O2 + 2 H(+) = (8Z,11Z,14Z,17Z)-eicosatetraenoyl-CoA + 2 Fe(III)-[cytochrome b5] + 2 H2O [RHEA:39571]
  (9Z,12Z,15Z,18Z,21Z)-tetracosapentaenoyl-CoA + 2 Fe(II)-[cytochrome b5] + O2 + 2 H(+) = (6Z,9Z,12Z,15Z,18Z,21Z)-tetracosahexaenoyl-CoA + 2 Fe(III)-[cytochrome b5] + 2 H2O [RHEA:36999]
  (11E)-octadecenoyl-CoA + 2 Fe(II)-[cytochrome b5] + O2 + 2 H(+) = (6Z,11E)-octadecadienoyl-CoA + 2 Fe(III)-[cytochrome b5] + 2 H2O [RHEA:46064]
Other members. Genes: LOC100929774 (G3VZ42), LOC116419759 (A0A7N4NY23)
